Glyoxylate and dicarboxylate metabolism in unclassified Roseburia (metagenomic species pangenome msp_1716)
Subsystem of Gut microbiome atlas model msp_1716, a genome-scale metabolic model of unclassified Roseburia (metagenomic species pangenome msp_1716). It holds 7 reactions.
The model file names no subsystems; reactions are grouped by the subsystem or pathway that their identifiers have in BiGG, VMH, KEGG or MetaCyc, so a group may be only a fragment of its pathway.

- NAD + Formate -> NADH + CO2 in the cytosol. Formate:NAD+ oxidoreductase (EC 1.2.1.2), no gene assigned.
- H2O + 2-Phosphoglycolate -> Phosphate + H+ + Glycolate in the cytosol. 2-Phosphoglycolate phosphohydrolase (EC 3.1.3.18), no gene assigned.
- O2 + Glycolate -> H2O2 + Glyoxalate in the cytosol. (S)-2-Hydroxy-acid:oxygen 2-oxidoreductase (EC 1.1.3.15), no gene assigned.
- NADH + Glyoxalate + H+ -> NAD + Glycolate in the cytosol. Glycolate:NAD+ oxidoreductase (EC 1.1.1.26, 1.1.1.29), no gene assigned.
- NAD + 1,2-Ethanediol <-> NADH + H+ + Glycolaldehyde in the cytosol. Glycol:NAD+ oxidoreductase (EC 1.1.1.77), no gene assigned.
- H2O + NAD + Glycolaldehyde -> NADH + 2 H+ + Glycolate in the cytosol. glycolaldehyde:NAD+ oxidoreductase (EC 1.2.1.21), no gene assigned.
- 2-Oxoglutarate + L-Glutamine + 2 H+ + 2 Reducedferredoxin -> 2 L-Glutamate + 2 Oxidizedferredoxin in the cytosol. L-Glutamate:ferredoxin oxidoreductase (transaminating) (EC 1.4.7.1), no gene assigned.